Clusters of the STRING functional association network
Organism: Streptomyces lincolnensis

Ribonucleoprotein complex: rpsD, ANS64933.1, rpsG, rpsJ, rplC, rplD, rplW, rplB, rpsS, rplV, rpsC, rplP, rpmC, rpsQ, rplN, rplX, rplE, rpsZ, ANS67278.1, rplF, rplR, rpsE, rpmD, rplO, infA, ANS67290.1, rpsK, rplM
Mixed, incl. Bacterial extracellular solute-binding protein, and ABC-type maltose transporter activity: ANS67183.1, ANS67184.1, ANS67185.1, ANS67186.1, ANS67187.1, ANS68845.1, ANS68846.1, ANS68847.1, ANS68848.1, ANS70110.1, ANS70111.1, ANS70112.1, ANS70113.1, ANS70246.1, ANS70247.1, ANS70248.1, ANS70249.1, ANS70250.1, ANS70452.1, ANS70453.1, ANS70454.1, ANS70455.1
Mixed, incl. Bacterial extracellular solute-binding protein, and ABC-type maltose transporter activity: ANS68845.1, ANS68846.1, ANS68847.1, ANS68848.1, ANS70110.1, ANS70111.1, ANS70112.1, ANS70113.1, ANS70246.1, ANS70247.1, ANS70248.1, ANS70249.1, ANS70250.1, ANS70452.1, ANS70453.1, ANS70454.1, ANS70455.1
Mixed, incl. Bacterial extracellular solute-binding protein, and Glycoside hydrolase, family 42: ANS70110.1, ANS70111.1, ANS70112.1, ANS70113.1, ANS70452.1, ANS70453.1, ANS70454.1, ANS70455.1
Mixed, incl. Uncharacterised conserved protein UCP014753, and Phosphoglycerate dehydrogenase activity: ANS70246.1, ANS70247.1, ANS70248.1, ANS70249.1, ANS70250.1
Mixed, incl. Cof family, and Bacterial regulatory proteins, lacI family: ANS67183.1, ANS67184.1, ANS67185.1, ANS67186.1, ANS67187.1
Mixed, incl. Glycoside hydrolase, family 42, and Periplasmic binding protein domain: ANS69774.1, ANS69775.1, ANS69776.1, ANS69777.1, ANS69778.1
Mixed, incl. Glycosyl hydrolases family 35, and ROK family: ANS64839.1, ANS64840.1, ANS64841.1, ANS64842.1, ANS64843.1
Mixed, incl. Bacterial extracellular solute-binding protein, and EamA domain: ANS70021.1, ANS70022.1, ANS70023.1, ANS70024.1, ANS70026.1, ANS70027.1
Mixed, incl. Bacterial extracellular solute-binding protein, and Acetyl xylan esterase: ANS62937.1, ANS62938.1, ANS62939.1, ANS62940.1, ANS62941.1, ANS63014.1, ANS63206.1, ANS63207.1, ANS63208.1, ANS63209.1, ANS63210.1, ANS63211.1, ANS63212.1, ANS63947.1, ANS63948.1, ANS63949.1, ANS63950.1, ANS68325.1, ANS68326.1, ANS68327.1, ANS68605.1, ANS68606.1, ANS68607.1, ANS68608.1, ANS68609.1, ANS68610.1, ANS70032.1, ANS70496.1, ANS70497.1, ANS70498.1
Mixed, incl. Protein of unknown function DUF6807, and Oxidoreductase family, C-terminal alpha/beta domain: ANS62937.1, ANS62938.1, ANS62939.1, ANS62940.1, ANS62941.1, ANS63206.1, ANS63207.1, ANS63208.1, ANS63209.1, ANS63210.1, ANS63211.1, ANS63212.1, ANS63947.1, ANS63948.1, ANS63949.1, ANS63950.1, ANS70032.1
Mixed, incl. Oxidoreductase family, C-terminal alpha/beta domain, and Protein of unknown function DUF6807: ANS62937.1, ANS62938.1, ANS62939.1, ANS62940.1, ANS62941.1, ANS63947.1, ANS63948.1, ANS63949.1, ANS63950.1, ANS70032.1
Mixed, incl. Protein of unknown function DUF6807, and NADP oxidoreductase coenzyme F420-dependent: ANS62937.1, ANS62938.1, ANS62939.1, ANS62940.1, ANS62941.1
Mixed, incl. Protein of unknown function DUF6807, and Oxidoreductase family, C-terminal alpha/beta domain: ANS63206.1, ANS63207.1, ANS63208.1, ANS63209.1, ANS63210.1, ANS63211.1, ANS63212.1
Cytosolic large ribosomal subunit: rplC, rplW, rplB, rpsS, rplV, rplP, rpmC, rplN, rplX, rplE, rplF, rplR, rpmD, rplO, rplM
Mixed, incl. Beta-galactosidase C-terminal, and Bacterial extracellular solute-binding protein: ANS68325.1, ANS68326.1, ANS68327.1, ANS68606.1, ANS68607.1, ANS68608.1, ANS68609.1, ANS68610.1, ANS70496.1, ANS70497.1, ANS70498.1
Bacterial extracellular solute-binding protein, and MetI-like superfamily: ANS68325.1, ANS68326.1, ANS68327.1, ANS70496.1, ANS70497.1, ANS70498.1
Glycolysis: tpiA, pgk, ANS64466.1, ANS64554.1, eno, ANS68038.1, eno-2
Mixed, incl. Beta-galactosidase C-terminal, and Bacterial extracellular solute-binding protein: ANS68606.1, ANS68607.1, ANS68608.1, ANS68609.1, ANS68610.1
Mixed, incl. Carbohydrate binding module (family 35), and ABC-type maltose transporter activity: ANS69816.1, ANS69817.1, ANS69818.1, ANS69819.1, ANS69820.1
Mixed, incl. Beta-L-arabinofuranosidase, GH127, and Bacterial extracellular solute-binding protein: ANS63078.1, ANS63079.1, ANS63080.1, ANS63081.1, ANS63082.1
Mixed, incl. tRNA-specific adenosine deaminase activity, and GMC oxidoreductase: ANS69337.1, ANS69338.1, ANS69339.1, ANS69340.1, ANS69341.1, ANS69342.1, ANS69343.1
Mixed, incl. Glycosyl hydrolase family 92, and RpiR-like, SIS domain: ANS67036.1, ANS68612.1, ANS68613.1, ANS68614.1, ANS68615.1, ANS68616.1, ANS68617.1, ANS68698.1, ANS68699.1, ANS68700.1, ANS68701.1, ANS68702.1, ANS68703.1, ANS68704.1
Mixed, incl. Malonyltransferase activity, and Alpha mannosidase, middle domain: ANS68698.1, ANS68699.1, ANS68700.1, ANS68701.1, ANS68702.1
Mixed, incl. Glycosyl hydrolase family 92, and MarR family: ANS68612.1, ANS68613.1, ANS68614.1, ANS68615.1, ANS68616.1, ANS68617.1
Chitin catabolic process, and Sugar transport: ANS68632.1, ANS68633.1, ANS68634.1, ANS68635.1, ANS68636.1
Mixed, incl. tRNA 3-end processing, and DapA-like: ANS64387.1, ANS64393.1, ANS64394.1, ANS64396.1, ANS64397.1, ANS64398.1
Mixed, incl. Bacterial extracellular solute-binding protein, and ABC-type maltose transporter activity: ANS70046.1, ANS70047.1, ANS70048.1, ANS70049.1, ANS70050.1
Mixed, incl. Beta-D-xylosidase, and Galactose mutarotase-like: ANS65594.1, ANS65595.1, ANS65596.1, ANS65597.1, ANS65598.1, ANS65599.1
Mixed, incl. Protein of unknown function DUF6545, and Glycoside hydrolase, family 43, endo-1, 5-alpha-L-arabinosidase: ANS64995.1, ANS64996.1, ANS64997.1, ANS64998.1, ANS64999.1, ANS65000.1, ANS65001.1, ANS65002.1
Mixed, incl. Fructosamine/Ketosamine-3-kinase, and Protein of unknown function DUF4389: ANS63435.1, ANS63436.1, ANS63437.1, ANS63438.1, ANS63439.1, ANS63442.1
Mixed, incl. Glycosyl hydrolase family 1, and Beta-fructofuranosidase activity: ANS70276.1, ANS70277.1, ANS70278.1, ANS70279.1, ANS70280.1, ANS70281.1, ANS70282.1, ANS70283.1, ANS70284.1, ANS70285.1, ANS70286.1, ANS70287.1
Mixed, incl. Beta-fructofuranosidase activity, and Bacterial extracellular solute-binding protein: ANS70279.1, ANS70280.1, ANS70281.1, ANS70282.1, ANS70283.1
Cytosolic large ribosomal subunit: rplV, rplP, rplN, rplE, rplF, rplO, rplM
Mixed, incl. ABC-2 transporter-like, and Protein of unknown function DUF1707: ANS65518.1, ANS65519.1, ANS65520.1, ANS65521.1, ANS68877.1, ANS68878.1, ANS68879.1, ANS68880.1, ANS68882.1, ANS68883.1, ANS68884.1, ANS68885.1
Mixed, incl. ABC-2 transporter-like, and Bacterial extracellular solute-binding protein: ANS68877.1, ANS68878.1, ANS68879.1, ANS68880.1, ANS68882.1, ANS68883.1, ANS68884.1
Transaldolase activity, and NADH regeneration: tal, ANS67658.1, pfkA-2, ANS69058.1, ANS69139.1
Mixed, incl. 5-dehydro-4-deoxyglucarate dehydratase, and L-threonine 3-dehydrogenase activity: ANS64400.1, ANS64401.1, ANS64402.1, ANS64403.1, ANS64404.1, ANS64405.1, ANS64406.1, ANS64407.1, ANS64408.1, ANS64409.1
Mixed, incl. L-threonine 3-dehydrogenase activity, and TerD domain: ANS64404.1, ANS64405.1, ANS64406.1, ANS64407.1, ANS64408.1
Mixed, incl. Protein of unknown function DUF1349, and L-rhamnonate dehydratase-like: ANS62435.1, ANS62436.1, ANS62437.1, ANS70574.1, ANS70575.1, ANS70576.1, ANS70577.1, ANS70578.1, ANS70579.1, ANS70580.1
